Fatty acid biosynthesis in Holdemanella porci
Subsystem of 2652276.4 (emmamglass/ProbioticsAndWomensHealth), a genome-scale metabolic model of Holdemanella porci. It holds 8 reactions and 4 genes.
The model file names no subsystems; reactions are grouped by the subsystem or pathway that their identifiers have in BiGG, VMH, KEGG or MetaCyc, so a group may be only a fragment of its pathway.
The model names genes by KEGG entries, such as bgm:CAL15_20670. These are probably homologs, not this organism's own genes.

1. Acyl-Coenzyme A Ligase (rxn37337_c), EC 6.2.1.3
   Palmitate + ATP + CoA -> Palmitoyl-CoA + PPi + AMP + H+  (cytosol)
   Genes: bgm:CAL15_20670 or pchi:PC41400_07750 or cdy:F3K33_18190

2. (3R)-3-Hydroxypalmitoyl-[acyl-carrier-protein]:NADP+ oxidoreductase (rxn31257_c), EC 1.1.1.100, 2.3.1.85, 2.3.1.86
   R-3-hydroxypalmitoyl-acyl-carrierprotein- + NADP + 2 H+ <-> 3-oxohexadecanoyl-acp + NADPH  (cytosol)
   Genes: euc:EC1_01390

3. 3-Oxo-Dodecanoyl-[Acyl-Carrier Protein] Reductase (rxn38489_c), EC 1.1.1.100, 2.3.1.85, 2.3.1.86
   D-3-Hydroxydodecanoyl-[acp] + NADP <-> 3-oxododecanoyl-acp + NADPH  (cytosol)
   Genes: euc:EC1_01390

4. (3R)-3-Hydroxydecanoyl-[acyl-carrier-protein]:NADP+ oxidoreductase (rxn31255_c), EC 1.1.1.100, 2.3.1.85, 2.3.1.86
   (R)-3-Hydroxydecanoyl-[acyl-carrier protein] + NADP <-> 3-oxodecanoyl-acp + NADPH + H+  (cytosol)
   Genes: euc:EC1_01390

5. (3R)-3-Hydroxybutanoyl-[acyl-carrier protein]:NADP+ oxidoreductase (rxn31254_c), EC 1.1.1.100, 2.3.1.85, 2.3.1.86
   (R)-3-Hydroxybutanoyl-[acyl-carrier protein] + NADP <-> Acetoacetyl-ACP + NADPH  (cytosol)
   Genes: euc:EC1_01390

6. 3-Oxo-Meristoyl-[Acyl-Carrier Protein] Reductase (rxn38492_c), EC 1.1.1.100, 2.3.1.85, 2.3.1.86
   HMA + NADP <-> 3-oxotetradecanoyl-acp + NADPH  (cytosol)
   Genes: euc:EC1_01390

7. (3R)-3-Hydroxyoctanoyl-[acyl-carrier-protein]:NADP+ oxidoreductase (rxn31256_c), EC 1.1.1.100, 2.3.1.85, 2.3.1.86
   (R)-3-Hydroxyoctanoyl-[acyl-carrier protein] + NADP <-> 3-oxooctanoyl-acp + NADPH + H+  (cytosol)
   Genes: euc:EC1_01390

8. 3-Hydroxyhexanoyl-[Acyl-Carrier Protein] Reductase (rxn38484_c), EC 1.1.1.100, 2.3.1.85, 2.3.1.86
   D-3-Hydroxyhexanoyl-[acp] + NADP <-> 3-Oxohexanoyl-[acp] + NADPH  (cytosol)
   Genes: euc:EC1_01390

Genes: bgm:CAL15_20670, pchi:PC41400_07750, cdy:F3K33_18190, euc:EC1_01390